Spermidine biosynthesis in Usitatibacter rugosus

Class: Amine and polyamine biosynthesis. Proteins placed by automatic annotation (unreviewed entries).

Sub-pathway: spermidine from putrescine
Step 1 of 1: spermidine synthase (EC 2.5.1.16). Genes: speE_1 (DSM104443_00532, A0A6M4GRQ7), speE_5 (DSM104443_03742, A0A6M4GZF6)
  S-adenosyl 3-(methylsulfanyl)propylamine + putrescine = S-methyl-5'-thioadenosine + spermidine + H(+) [RHEA:12721]
